# Nucleotide excision repair - Cycloclasticus zancles
KEGG pathway cza03420
Organism: Cycloclasticus zancles (Prokaryotes > Bacteria > other Gammaproteobacteria > Cycloclasticus)
Projected from a reference pathway through KEGG orthologs, so not all of it need apply to this organism.
Class: Genetic Information Processing > Replication and repair

[Genes]
  CYCME_1743: Transcription-repair coupling factor (superfamily II helicase) [K03723; EC 5.6.2.4]
  CYCME_2443: ABC-ATPase UvrA [K03701]
  CYCME_1820: Excinuclease ABC subunit B [K03702]
  CYCME_0886: Excinuclease ABC subunit C [K03703]
  uvrD (CYCME_0191): DNA-dependent ATPase I and helicase II [K03657; EC 5.6.2.4]
  polA (CYCME_2492): DNA polymerase I [K02335; EC 2.7.7.7]
  ligA (CYCME_1916): DNA ligase (NAD+) [K01972; EC 6.5.1.2]
